Organism: Glycine max
Source: MapMan bin assignment (MapMan store resource 533)

Genes assigned to this bin (2):
- LOC100791405 (sister chromatid cohesion 1 protein 1)
- LOC100815989 (sister chromatid cohesion 1 protein 1)

MapMan bin: Cell division > cell cycle organisation > sister chromatid separation > cohesin regulator complex > meiotic-specific Kleisin-type component SYN1
Identifier: 13.2.5.1.4
Parent bin: Cell division > cell cycle organisation > sister chromatid separation > cohesin regulator complex
